MapMan bin: Protein biosynthesis > ribosome biogenesis > large ribosomal subunit (LSU) > LSU proteome > component RPL24
Species: Beta vulgaris
Database: MapMan bin assignment (PLAZA 5.0)
Identifier: 17.1.2.1.25
Parent bin: Protein biosynthesis > ribosome biogenesis > large ribosomal subunit (LSU) > LSU proteome

Genes assigned to this bin (1):
- EL10Ac8g20618
